Cell wall organisation > callose > regulatory beta-1,3 glucanase (pdBG)
Chenopodium quinoa, MapMan bin assignment (PLAZA 5.0)

Identifier: 21.7.2
Parent bin: Cell wall organisation > callose

Genes assigned to this bin (7):
AUR62018216, AUR62000010, AUR62014160, LOC110731320, LOC110730703, AUR62012722, AUR62038501
